AGORA2 Eubacterium ramulus ERR1022349: Methionine and cysteine metabolism
Organism: Eubacterium ramulus ERR1022349
14 reactions and 14 genes.

- S-Adenosyl-L-homocysteine + H2O ⇌ Adenosine + L-homocysteine in the cytosol. Adenosylhomocysteinase (EC 3.3.1.1), encoded by ERR1022349.contigs.RAST.CDS.3077 or ERR1022349.contigs.RAST.CDS.1991. MetaNetX MNXR578.
- O-Acetyl-L-homoserine + Reduced thioredoxin + thiosulfate(2-) ⇌ Acetate + H+ + L-homocysteine + Sulfite + Oxidized thioredoxin in the cytosol. O-Acetyl-L-homoserine acetate-lyase (EC 2.5.1.49), encoded by ERR1022349.contigs.RAST.CDS.2981 or ERR1022349.contigs.RAST.CDS.2014. MetaNetX MNXR93985.
- O-Acetyl-L-serine + Reduced thioredoxin + thiosulfate(2-) ⇌ Acetate + L-cysteine + H+ + Sulfite + Oxidized thioredoxin in the cytosol. cysteine synthase (Thiosulfate) (EC 2.5.1.47), encoded by ERR1022349.contigs.RAST.CDS.2015. MetaNetX MNXR82091.
- L-cysteine + H2O → Hydrogen sulfide + Ammonium + Pyruvate in the cytosol. Cysteine Desulfhydrase (EC 4.4.1.1), encoded by ERR1022349.contigs.RAST.CDS.1923. MetaNetX MNXR82085.
- O-Acetyl-L-homoserine + Hydrogen sulfide → Acetate + H+ + L-homocysteine in the cytosol. O-acetylhomoserine (thiol)-lyase (EC 2.5.1.49), encoded by ERR1022349.contigs.RAST.CDS.2981 or ERR1022349.contigs.RAST.CDS.2014. MetaNetX MNXR30666.
- 5-Methyltetrahydrofolate + L-homocysteine ⇌ H+ + L-methionine + 5,6,7,8-Tetrahydrofolate in the cytosol. 5-MethyltetrahydrofolateL-homocysteine S-methyltransferase (EC 2.1.1.13), encoded by ERR1022349.contigs.RAST.CDS.1777 or ERR1022349.contigs.RAST.CDS.1776. MetaNetX MNXR3495.
- ATP + H2O + L-methionine → S-Adenosyl-L-methionine + phosphate + Diphosphate in the cytosol. Methionine Adenosyltransferase (EC 2.5.1.6), encoded by ERR1022349.contigs.RAST.CDS.2658. Rhea 21083; KEGG R00177; MetaNetX MNXR101407.
- O-Acetyl-L-serine + Hydrogen sulfide → Acetate + L-cysteine + H+ in the cytosol. cysteine synthase (EC 2.5.1.47), encoded by ERR1022349.contigs.RAST.CDS.2015. MetaNetX MNXR30965.
- Hydrogen sulfide + O-Succinyl-L-homoserine → H+ + L-homocysteine + Succinate in the cytosol. O-succinylhomoserine lyase (H2S), irreversible (EC 4.2.99.9), encoded by ERR1022349.contigs.RAST.CDS.2014 or ERR1022349.contigs.RAST.CDS.2981. MetaNetX MNXR32404.
- S-Adenosyl-L-homocysteine + H2O ⇌ Adenine + S-Ribosyl-L-homocysteine in the cytosol. S-adenosylhomocysteine nucleosidase reversible (EC 3.2.2.9), encoded by ERR1022349.contigs.RAST.CDS.1645 and ERR1022349.contigs.RAST.CDS.1645. MetaNetX MNXR579.
- L-cystathionine + H2O → L-homocysteine + Ammonium + Pyruvate in the cytosol. cystathionine b-lyase (EC 4.4.1.8), encoded by ERR1022349.contigs.RAST.CDS.1923. MetaNetX MNXR93712.
- L-homoserine + Succinyl-CoA → CoA + O-Succinyl-L-homoserine in the cytosol. homoserine O-succinyltransferase (EC 2.3.1.46), encoded by ERR1022349.contigs.RAST.CDS.2374. MetaNetX MNXR3051.
- Acetyl-CoA + L-serine → O-Acetyl-L-serine + CoA in the cytosol. Serine acetyltransferase (EC 2.3.1.30), encoded by ERR1022349.contigs.RAST.CDS.2010. MetaNetX MNXR4808.
- L-serine → Ammonium + Pyruvate in the cytosol. L-Serine Ammonia-Lyase Ec:4.3.1.17, encoded by ERR1022349.contigs.RAST.CDS.1497 and ERR1022349.contigs.RAST.CDS.1498. MetaNetX MNXR84190.

Genes: ERR1022349.contigs.RAST.CDS.3077, ERR1022349.contigs.RAST.CDS.1991, ERR1022349.contigs.RAST.CDS.1645, ERR1022349.contigs.RAST.CDS.2981, ERR1022349.contigs.RAST.CDS.2014, ERR1022349.contigs.RAST.CDS.1923, ERR1022349.contigs.RAST.CDS.2015, ERR1022349.contigs.RAST.CDS.2374, ERR1022349.contigs.RAST.CDS.2658, ERR1022349.contigs.RAST.CDS.1777, ERR1022349.contigs.RAST.CDS.1776, ERR1022349.contigs.RAST.CDS.2010, ERR1022349.contigs.RAST.CDS.1497, ERR1022349.contigs.RAST.CDS.1498